Organism: Actinoplanes philippinensis. Proteins placed by automatic annotation (unreviewed entries).

Other members. Genes: SAMN05421541_10456 (A0A1I2DXY8)

Pathway: xylan degradation (glycan degradation) in Actinoplanes philippinensis.
